10089 (GEMsforTrophicLevels): Drug metabolism (part 4 of 4)
Organism: Mus caroli
559 reactions and 60 genes.

415. excretion of 7-alpha-OH-gliclazide into bile
   ATP [cytosol] + H2O [cytosol] + 7-alpha-OH-gliclazide [cytosol] -> ADP [cytosol] + H+ [cytosol] + Pi [cytosol] + 7-alpha-OH-gliclazide [extracellular]
   Evidence: PMID 1794262

416. excretion of 7-alpha-OH-gliclazide into hepatic vein
   7-alpha-OH-gliclazide [cytosol] <-> 7-alpha-OH-gliclazide [extracellular]
   Evidence: PMID 8825191

417. oxidation of gliclazide to 7-alpha-OH-gliclazide in hepatocytes
   H+ + NADPH + O2 + Gliclazide -> H2O + NADP+ + 7-alpha-OH-gliclazide  (endoplasmic reticulum)
   Evidence: PMID 18204476, 1794262, 17517049, 8825191, 3984386

418. 7AHGLZitr
   7-alpha-OH-gliclazide [endoplasmic reticulum] <-> 7-alpha-OH-gliclazide [cytosol]

419. efflux of acetaminophen by P-gp from the enterocytes into lumen, EC 3.6.3.44
   ATP [cytosol] + H2O [cytosol] + acetaminophen/paracetamol [cytosol] -> ADP [cytosol] + H+ [cytosol] + Pi [cytosol] + acetaminophen/paracetamol [extracellular]
   Genes: LOC110295101 [MGP_CAROLIEiJ_G0026959] or MGP_CAROLIEiJ_G0026960
   Evidence: PMID 16930294, 20955690

420. uptake of acetaminophen by enterocytes
   acetaminophen/paracetamol [extracellular] <-> acetaminophen/paracetamol [cytosol]
   Evidence: PMID 8165189, 34689

421. ACMPitr
   acetaminophen/paracetamol [cytosol] <-> acetaminophen/paracetamol [endoplasmic reticulum]

422. glucuronidation of acetaminophen in hepatocytes, EC 2.4.1.17
   UDP-glucuronate + acetaminophen/paracetamol -> H+ + UDP + Acetaminophen glucuronide  (endoplasmic reticulum)
   Genes: MGP_CAROLIEiJ_G0014389 or MGP_CAROLIEiJ_G0014390 or MGP_CAROLIEiJ_G0014391 or MGP_CAROLIEiJ_G0014392 or MGP_CAROLIEiJ_G0014396
   Evidence: PMID 11714888, 11215692

423. ACMPGLUitr
   Acetaminophen glucuronide [endoplasmic reticulum] <-> Acetaminophen glucuronide [cytosol]

424. efflux of acetaminophen-glucuronide-conjugate from enterocytes into portal blood
   ATP [cytosol] + H2O [cytosol] + Acetaminophen glucuronide [cytosol] -> ADP [cytosol] + H+ [cytosol] + Pi [cytosol] + Acetaminophen glucuronide [extracellular]
   Genes: Abcc3 [MGP_CAROLIEiJ_G0016979]

425. uptake of acetaminophen-glucuronide-conjugate by the hepatocytes
   ATP [cytosol] + H2O [cytosol] + Acetaminophen glucuronide [extracellular] -> ADP [cytosol] + H+ [cytosol] + Pi [cytosol] + Acetaminophen glucuronide [cytosol]
   Genes: Abcc3 [MGP_CAROLIEiJ_G0016979]

426. NAPQIhr
   H+ + NADPH + O2 + acetaminophen/paracetamol -> 2 H2O + NADP+ + NAPQI  (endoplasmic reticulum)

427. TMACMPhr
   5 H+ + 6 NADPH + O2 + SAM + NAPQI + PAPS -> 5 H2O + 6 NADP+ + SAH + thiomethyl-conjugate-acetaminophen + PAP  (endoplasmic reticulum)

428. glucuronidation of thiomethyl-acetaminophen conjugate in hepatocytes
   UDP-glucuronate + thiomethyl-conjugate-acetaminophen -> H+ + UDP + glucuronide-thiomethyl-acetaminophen conjugate  (endoplasmic reticulum)
   Evidence: PMID 1026559

429. formation of thiomethyl-sulphoxide-conjugate of acetaminophen in hepatocytes
   H+ + NADPH + O2 + thiomethyl-conjugate-acetaminophen -> H2O + NADP+ + thiomethyl-sulphoxide-conjugate-acetaminophen  (endoplasmic reticulum)
   Evidence: PMID 11215692

430. glucuronidation of thiomethyl-sulphoxide-conjugate of acetaminophen in hepatocytes
   UDP-glucuronate + thiomethyl-sulphoxide-conjugate-acetaminophen -> H+ + UDP + thiomethyl-sulphoxide-acetaminophen-glucuronide  (endoplasmic reticulum)
   Evidence: PMID 1026559

431. THSACMPitr
   thiomethyl-sulphoxide-conjugate-acetaminophen [endoplasmic reticulum] <-> thiomethyl-sulphoxide-conjugate-acetaminophen [cytosol]

432. TMACMPitr
   thiomethyl-conjugate-acetaminophen [endoplasmic reticulum] <-> thiomethyl-conjugate-acetaminophen [cytosol]

433. uptake of acetaminophen by the hepatocytes
   ATP [cytosol] + H2O [cytosol] + acetaminophen/paracetamol [extracellular] -> ADP [cytosol] + H+ [cytosol] + Pi [cytosol] + acetaminophen/paracetamol [cytosol]
   Genes: Abcc3 [MGP_CAROLIEiJ_G0016979]

434. uptake of acetaminophen-glutathione-conjugate into the enterocytes
   acetaminophen-glutathione-conjugate [extracellular] <-> acetaminophen-glutathione-conjugate [cytosol]
   Evidence: PMID 533560

435. efflux of acetaminophen-glutathione-conjugate from enterocytes into portal blood
   ATP [cytosol] + H2O [cytosol] + acetaminophen-glutathione-conjugate [cytosol] -> ADP [cytosol] + H+ [cytosol] + Pi [cytosol] + acetaminophen-glutathione-conjugate [extracellular]
   Genes: Abcc3 [MGP_CAROLIEiJ_G0016979]

436. uptake of acetaminophen-glutathione-conjugate by the hepatocytes
   ATP [cytosol] + H2O [cytosol] + acetaminophen-glutathione-conjugate [extracellular] -> ADP [cytosol] + H+ [cytosol] + Pi [cytosol] + acetaminophen-glutathione-conjugate [cytosol]
   Genes: Abcc3 [MGP_CAROLIEiJ_G0016979]

437. ACMPGLUTitr
   acetaminophen-glutathione-conjugate [cytosol] <-> acetaminophen-glutathione-conjugate [endoplasmic reticulum]

438. ACMPGLUTTRsc
   acetaminophen-glutathione-conjugate -> glutamate + cysteine-conjugate-acetaminophen + glycine  (endoplasmic reticulum)

439. CYSACMPitr
   cysteine-conjugate-acetaminophen [endoplasmic reticulum] <-> cysteine-conjugate-acetaminophen [cytosol]

440. acetylation of cysteine-conjugate-acetaminophen in hepatocytes
   acetyl-CoA + cysteine-conjugate-acetaminophen -> CoA + H+ + acetaminophen-mercapturate-conjugate/N-acetyl-cysteine-acetaminophen  (cytosol)
   Evidence: PMID 11215692

441. efflux of acetaminophen-mercapturate-conjugate from enterocytes into portal blood
   ATP [cytosol] + H2O [cytosol] + acetaminophen-mercapturate-conjugate/N-acetyl-cysteine-acetaminophen [cytosol] -> ADP [cytosol] + H+ [cytosol] + Pi [cytosol] + acetaminophen-mercapturate-conjugate/N-acetyl-cysteine-acetaminophen [extracellular]
   Genes: Abcc3 [MGP_CAROLIEiJ_G0016979]

442. uptake of acetaminophen-mercapturate-conjugate by the hepatocytes
   ATP [cytosol] + H2O [cytosol] + acetaminophen-mercapturate-conjugate/N-acetyl-cysteine-acetaminophen [extracellular] -> ADP [cytosol] + H+ [cytosol] + Pi [cytosol] + acetaminophen-mercapturate-conjugate/N-acetyl-cysteine-acetaminophen [cytosol]
   Genes: Abcc3 [MGP_CAROLIEiJ_G0016979]

443. efflux of cysteine-conjugate-acetaminophen into hepatic vein
   ATP [cytosol] + H2O [cytosol] + cysteine-conjugate-acetaminophen [cytosol] -> ADP [cytosol] + H+ [cytosol] + Pi [cytosol] + cysteine-conjugate-acetaminophen [extracellular]
   Evidence: PMID 1026559, 11215692

444. GLYitr
   glycine [endoplasmic reticulum] <-> glycine [cytosol]

445. alternative pathway for formation of AM19 from AM1 in hepatocytes, EC 1.14.13.-, 1.14.14.1
   H+ + NADPH + O2 + AM1 (cyclosporine) -> H2O + NADP+ + AM19 (cyclosporine)  (endoplasmic reticulum)
   Genes: MGP_CAROLIEiJ_G0027897 or MGP_CAROLIEiJ_G0028018
   Evidence: PMID 8595701

446. AM19CSitr
   AM19 (cyclosporine) [endoplasmic reticulum] <-> AM19 (cyclosporine) [cytosol]

447. efflux of AM19-cyclosporine into bile
   ATP [cytosol] + H2O [cytosol] + AM19 (cyclosporine) [cytosol] -> ADP [cytosol] + H+ [cytosol] + Pi [cytosol] + AM19 (cyclosporine) [extracellular]
   Evidence: PMID 8361996, 8595701, 3276417, 1788988

448. efflux of AM19-cyclosporine into hepatic vein
   AM19 (cyclosporine) [cytosol] <-> AM19 (cyclosporine) [extracellular]
   Evidence: PMID 8361996, 8595701, 3276417, 1788988

449. oxidation of AM9 to AM19 (cyclosporine) in hepatocytes
   H+ + NADPH + O2 + AM9 (cyclosporine) -> H2O + NADP+ + AM19 (cyclosporine)  (endoplasmic reticulum)
   Evidence: PMID 8361996, 2568911, 10503812

450. demethylation of AM1A to AM1A4N in hepatocytes
   H+ + SAH + AM1A (cyclosporine) -> SAM + AM1A4N (cyclosporine)  (cytosol)
   Evidence: PMID 8361996, 2568911, 10503812

451. efflux of AM1A4N-cyclosporine into bile
   ATP [cytosol] + H2O [cytosol] + AM1A4N (cyclosporine) [cytosol] -> ADP [cytosol] + H+ [cytosol] + Pi [cytosol] + AM1A4N (cyclosporine) [extracellular]
   Evidence: PMID 1788988, 8361996, 8595701, 3276417

452. oxidation of AM1c to AM1Ac in hepatocytes (alternative mechanism)
   O2 + AM1c (cyclosporine) -> H+ + H2O + AM1Ac (cyclosporine)  (endoplasmic reticulum)
   Evidence: PMID 8595701, 8361996

453. formation of AM1A-cyclosporine in hepatocytes
   NADPH + O2 + AM1AL (cyclosporine) -> H2O + NADP+ + AM1A (cyclosporine)  (endoplasmic reticulum)
   Evidence: PMID 8361996, 2568911, 10503812

454. AM1ACSitr
   AM1A (cyclosporine) [endoplasmic reticulum] <-> AM1A (cyclosporine) [cytosol]

455. efflux of AM1A-cyclosporine into bile
   ATP [cytosol] + H2O [cytosol] + AM1A (cyclosporine) [cytosol] -> ADP [cytosol] + H+ [cytosol] + Pi [cytosol] + AM1A (cyclosporine) [extracellular]
   Evidence: PMID 8361996, 8595701, 3276417, 1788988

456. efflux of AM1A (cyclosporine) into portal blood
   AM1A (cyclosporine) [cytosol] <-> AM1A (cyclosporine) [extracellular]
   Evidence: PMID 8849485, 1389941, 8361996, 8595701

457. formation of AM1AL-cyclosporine in hepatocytes
   NADP+ + AM1 (cyclosporine) -> H+ + NADPH + AM1AL (cyclosporine)  (cytosol)
   Evidence: PMID 8361996, 2568911, 10503812

458. efflux of AM1AL-cyclosporine into bile
   ATP [cytosol] + H2O [cytosol] + AM1AL (cyclosporine) [cytosol] -> ADP [cytosol] + H+ [cytosol] + Pi [cytosol] + AM1AL (cyclosporine) [extracellular]
   Evidence: PMID 1788988, 8361996, 8595701, 3276417

459. efflux of AM1AL (cyclosporine) into portal blood
   AM1AL (cyclosporine) [cytosol] <-> AM1AL (cyclosporine) [extracellular]
   Evidence: PMID 8849485, 1389941, 8361996, 8595701

460. AM1ALCSitr
   AM1AL (cyclosporine) [cytosol] <-> AM1AL (cyclosporine) [endoplasmic reticulum]

461. demethylation of AM1c9 to AM1c4N9 in hepatocytes (alternative mechanism)
   H+ + SAH + AM1c9 (cyclosporine) -> SAM + AM1c4N9 (cyclosporine)  (cytosol)
   Evidence: PMID 8595701, 8361996

462. efflux of AM1c4N9-cyclosporine into bile
   ATP [cytosol] + H2O [cytosol] + AM1c4N9 (cyclosporine) [cytosol] -> ADP [cytosol] + H+ [cytosol] + Pi [cytosol] + AM1c4N9 (cyclosporine) [extracellular]
   Evidence: PMID 1788988, 8361996, 8595701, 3276417

463. oxidation of AM1c to AM1c9 in hepatocytes (alternative mechanism)
   H+ + NADPH + O2 + AM1c (cyclosporine) -> H2O + NADP+ + AM1c9 (cyclosporine)  (endoplasmic reticulum)
   Evidence: PMID 8595701, 8361996

464. AM1C9CSitr
   AM1c9 (cyclosporine) [endoplasmic reticulum] <-> AM1c9 (cyclosporine) [cytosol]

465. efflux of AM1c9-cyclosporine into bile
   ATP [cytosol] + H2O [cytosol] + AM1c9 (cyclosporine) [cytosol] -> ADP [cytosol] + H+ [cytosol] + Pi [cytosol] + AM1c9 (cyclosporine) [extracellular]
   Evidence: PMID 8361996, 8595701, 3276417, 1788988

466. efflux of AM1c9-cyclosporine into hepatic vein
   AM1c9 (cyclosporine) [cytosol] <-> AM1c9 (cyclosporine) [extracellular]
   Evidence: PMID 8361996, 8595701, 3276417, 1788988

467. oxidation of cyclosporine to AM1c in hepatocytes
   H+ + NADPH + O2 + cyclosporine -> H2O + NADP+ + AM1c (cyclosporine)  (endoplasmic reticulum)
   Evidence: PMID 8361996, 2568911, 10503812

468. glucuronidation of AM1c in hepatocytes
   UDP-glucuronate + AM1c (cyclosporine) -> H+ + UDP + AM1c-glucuronide (cyclosporine)  (endoplasmic reticulum)
   Evidence: PMID 8361996

469. AM1CCSitr
   AM1c (cyclosporine) [endoplasmic reticulum] <-> AM1c (cyclosporine) [cytosol]

470. efflux of AM1c-cyclosporine into bile
   ATP [cytosol] + H2O [cytosol] + AM1c (cyclosporine) [cytosol] -> ADP [cytosol] + H+ [cytosol] + Pi [cytosol] + AM1c (cyclosporine) [extracellular]
   Evidence: PMID 8361996, 8595701, 3276417, 1788988

471. efflux of AM1c-cyclosporine into hepatic vein
   AM1c (cyclosporine) [cytosol] <-> AM1c (cyclosporine) [extracellular]
   Evidence: PMID 8361996, 8595701, 3276417, 1788988

472. oxidation of cyclosporine to AM1 in hepatocytes, EC 1.14.13.-, 1.14.14.1
   H+ + NADPH + O2 + cyclosporine -> H2O + NADP+ + AM1 (cyclosporine)  (endoplasmic reticulum)
   Genes: MGP_CAROLIEiJ_G0027897 or MGP_CAROLIEiJ_G0028018
   Evidence: PMID 8361996, 2568911, 10503812

473. AM1CSAitr
   AM1 (cyclosporine) [endoplasmic reticulum] <-> AM1 (cyclosporine) [cytosol]

474. efflux of AM1 (cyclosporine) into portal blood
   AM1 (cyclosporine) [cytosol] <-> AM1 (cyclosporine) [extracellular]
   Evidence: PMID 8849485, 1389941, 8361996, 8595701

475. efflux of AM1-cyclosporine into bile
   ATP [cytosol] + H2O [cytosol] + AM1 (cyclosporine) [cytosol] -> ADP [cytosol] + H+ [cytosol] + Pi [cytosol] + AM1 (cyclosporine) [extracellular]
   Evidence: PMID 8361996, 8595701, 3276417, 1788988

476. demethylation of AM9 to AM4N9 in hepatocytes
   H+ + SAH + AM9 (cyclosporine) -> SAM + AM4N9 (cyclosporine)  (cytosol)
   Evidence: PMID 8361996, 2568911, 10503812

477. efflux of AM4N9-cyclosporine into hepatic vein
   AM4N9 (cyclosporine) [cytosol] <-> AM4N9 (cyclosporine) [extracellular]
   Evidence: PMID 8361996, 8595701, 3276417, 1788988

478. efflux of AM4N9-cyclosporine into bile
   ATP [cytosol] + H2O [cytosol] + AM4N9 (cyclosporine) [cytosol] -> ADP [cytosol] + H+ [cytosol] + Pi [cytosol] + AM4N9 (cyclosporine) [extracellular]
   Evidence: PMID 8361996, 8595701, 3276417, 1788988

479. AM4N9CSitr
   AM4N9 (cyclosporine) [endoplasmic reticulum] <-> AM4N9 (cyclosporine) [cytosol]

480. oxidation of AM4N to AM4N9 in hepatocytes
   H+ + NADPH + O2 + AM4N (cyclosporine) -> H2O + NADP+ + AM4N9 (cyclosporine)  (endoplasmic reticulum)
   Evidence: PMID 8361996, 2568911, 10503812

481. demethylation of cyclosporine to AM4N in hepatocytes
   H+ + SAH + cyclosporine -> SAM + AM4N (cyclosporine)  (cytosol)
   Evidence: PMID 8361996, 2568911, 10503812

482. efflux of AM4N-cyclosporine into bile
   ATP [cytosol] + H2O [cytosol] + AM4N (cyclosporine) [cytosol] -> ADP [cytosol] + H+ [cytosol] + Pi [cytosol] + AM4N (cyclosporine) [extracellular]
   Evidence: PMID 8361996, 8595701, 3276417, 1788988

483. efflux of AM4N (cyclosporine) into portal blood
   AM4N (cyclosporine) [cytosol] <-> AM4N (cyclosporine) [extracellular]
   Evidence: PMID 8849485, 1389941, 8361996, 8595701

484. AM4NCSitr
   AM4N (cyclosporine) [cytosol] <-> AM4N (cyclosporine) [endoplasmic reticulum]

485. oxidation of cyclosporine to AM9 in hepatocytes, EC 1.14.13.-, 1.14.14.1
   H+ + NADPH + O2 + cyclosporine -> H2O + NADP+ + AM9 (cyclosporine)  (endoplasmic reticulum)
   Genes: MGP_CAROLIEiJ_G0027897 or MGP_CAROLIEiJ_G0028018
   Evidence: PMID 8361996, 2568911, 10503812

486. AM9CSAitr
   AM9 (cyclosporine) [endoplasmic reticulum] <-> AM9 (cyclosporine) [cytosol]

487. efflux of AM9-cyclosporine into bile
   ATP [cytosol] + H2O [cytosol] + AM9 (cyclosporine) [cytosol] -> ADP [cytosol] + H+ [cytosol] + Pi [cytosol] + AM9 (cyclosporine) [extracellular]
   Evidence: PMID 8361996, 8595701, 3276417, 1788988

488. efflux of AM9 (cyclosporine) into portal blood
   AM9 (cyclosporine) [cytosol] <-> AM9 (cyclosporine) [extracellular]
   Evidence: PMID 8849485, 1389941, 8361996, 8595701

489. excretion of carboxy-gliclazide into bile
   ATP [cytosol] + H2O [cytosol] + carboxy-gliclazide [cytosol] -> ADP [cytosol] + H+ [cytosol] + Pi [cytosol] + carboxy-gliclazide [extracellular]
   Evidence: PMID 1794262

490. excretion of carboxy-gliclazide into hepatic vein
   carboxy-gliclazide [cytosol] <-> carboxy-gliclazide [extracellular]
   Evidence: PMID 8825191

491. oxidation of methyl-hydroxy-gliclazide to carboxy-gliclazide in hepatocytes
   O2 + Methyl-hydroxy-gliclazide -> H+ + H2O + carboxy-gliclazide  (endoplasmic reticulum)
   Evidence: PMID 18204476, 1794262, 17517049, 8825191, 3984386

492. CRGLZitr
   carboxy-gliclazide [endoplasmic reticulum] <-> carboxy-gliclazide [cytosol]

493. hydroxylation of cerivastatin-M1 to M24 in hepatocytes, EC 1.14.14.1, 1.14.13.-
   H+ + NADPH + O2 + cerivastatin-M1 -> H2O + NADP+ + cerivastatin-M24  (endoplasmic reticulum)
   Genes: MGP_CAROLIEiJ_G0027897 or MGP_CAROLIEiJ_G0028018
   Evidence: PMID 10976657, 12433802, 9172950, 20739906, 9804052, 11129127

494. CRVSM24itr
   cerivastatin-M24 [endoplasmic reticulum] <-> cerivastatin-M24 [cytosol]

495. efflux of cerivastatin-M24 into bile
   ATP [cytosol] + H2O [cytosol] + cerivastatin-M24 [cytosol] -> ADP [cytosol] + H+ [cytosol] + Pi [cytosol] + cerivastatin-M24 [extracellular]
   Genes: LOC110294574 [MGP_CAROLIEiJ_G0027483]

496. exit of cerivastatin-M24 into hepatic vein
   cerivastatin-M24 [cytosol] <-> cerivastatin-M24 [extracellular]
   Evidence: PMID 10976657

497. exit of cerivastatin-M1 into hepatic vein
   cerivastatin-M1 [cytosol] <-> cerivastatin-M1 [extracellular]
   Evidence: PMID 10976657

498. demethylation of cerivastatin-M23 to M24 in hepatocytes, EC 1.14.14.1, 1.14.13.-
   2 H+ + NADPH + O2 + SAH + cerivastatin-M23 -> H2O2 + NADP+ + SAM + cerivastatin-M24  (endoplasmic reticulum)
   Genes: MGP_CAROLIEiJ_G0027897 or MGP_CAROLIEiJ_G0028018
   Evidence: PMID 10976657, 12433802, 9172950, 20739906, 9804052, 11129127

499. cerivastatin uptake by hepatocytes by active transport
   ATP [cytosol] + H2O [cytosol] + cerivastatin [extracellular] -> ADP [cytosol] + H+ [cytosol] + Pi [cytosol] + cerivastatin [cytosol]
   Evidence: PMID 10976657

500. efflux of cerivastatin by P-gp or BCRP from the enterocytes into lumen, EC 3.6.3.44
   ATP [cytosol] + H2O [cytosol] + cerivastatin [cytosol] -> ADP [cytosol] + H+ [cytosol] + Pi [cytosol] + cerivastatin [extracellular]
   Genes: LOC110295101 [MGP_CAROLIEiJ_G0026959] or MGP_CAROLIEiJ_G0026960 or LOC110294574 [MGP_CAROLIEiJ_G0027483]
   Evidence: PMID 20103563

501. cerivastatin uptake by enterocytes
   cerivastatin [extracellular] <-> cerivastatin [cytosol]
   Evidence: PMID 10976657

502. CRVSitr
   cerivastatin [cytosol] <-> cerivastatin [endoplasmic reticulum]

503. demethylation of cerivastatin to M1 in hepatocytes, EC 1.14.14.1, 1.14.13.-
   2 H+ + NADPH + O2 + SAH + cerivastatin -> H2O2 + NADP+ + SAM + cerivastatin-M1  (endoplasmic reticulum)
   Genes: MGP_CAROLIEiJ_G0027897 or MGP_CAROLIEiJ_G0028018
   Evidence: PMID 12433802, 9172950, 10976657, 20739906, 9804052, 11129127

504. glucuronidation of cerivastatin-M1, EC 2.4.1.17
   UDP-glucuronate + cerivastatin-M1 -> H+ + UDP + cerivastatin-M1-glucuronide  (endoplasmic reticulum)
   Genes: MGP_CAROLIEiJ_G0014393 or MGP_CAROLIEiJ_G0014394 or MGP_CAROLIEiJ_G0014396
   Evidence: PMID 9172950, 11950779, 15801541

505. beta-glucuronidase of cerivastatin-M1-glucuronide to M1 form, EC 3.2.1.31
   H2O + cerivastatin-M1-glucuronide -> glucuronate + cerivastatin-M1  (endoplasmic reticulum)
   Genes: Gusb [MGP_CAROLIEiJ_G0027793]
   Evidence: PMID 9172950, 11950779, 15801541

506. spontaneous conversion of glucuronide to cerivastatin-M22 in hepatocytes
   SAM + cerivastatin-M1-glucuronide -> glucuronate + H+ + SAH + cerivastatin-M22  (endoplasmic reticulum)
   Evidence: PMID 9172950, 11950779, 15801541

507. CRVSM22itr
   cerivastatin-M22 [endoplasmic reticulum] <-> cerivastatin-M22 [cytosol]

508. de-lactonization of cerivastatin-M22 to cerivastatin-M1 in hepatocytes
   H+ + H2O + SAH + cerivastatin-M22 -> SAM + cerivastatin-M1  (cytosol)
   Evidence: PMID 9172950, 11950779, 15801541

509. efflux of cerivastatin-M1 into bile
   ATP [cytosol] + H2O [cytosol] + cerivastatin-M1 [cytosol] -> ADP [cytosol] + H+ [cytosol] + Pi [cytosol] + cerivastatin-M1 [extracellular]
   Genes: LOC110294574 [MGP_CAROLIEiJ_G0027483]

510. beta-glucuronidase of cerivastatin-M23-glucuronide to M23 form, EC 3.2.1.31
   H2O + cerivastatin-M23-glucuronide -> glucuronate + cerivastatin-M23  (endoplasmic reticulum)
   Genes: Gusb [MGP_CAROLIEiJ_G0027793]
   Evidence: PMID 9172950, 11950779, 15801541

511. glucuronidation of cerivastatin-M23, EC 2.4.1.17
   UDP-glucuronate + cerivastatin-M23 -> H+ + UDP + cerivastatin-M23-glucuronide  (endoplasmic reticulum)
   Genes: MGP_CAROLIEiJ_G0014393 or MGP_CAROLIEiJ_G0014394 or MGP_CAROLIEiJ_G0014396
   Evidence: PMID 9172950, 11950779, 15801541

512. spontaneous conversion of glucuronide to cerivastatin-M31 in hepatocytes
   SAM + cerivastatin-M23-glucuronide -> glucuronate + H+ + SAH + cerivastatin-M31  (endoplasmic reticulum)
   Evidence: PMID 9172950, 11950779, 15801541

513. uptake of cyclosporine by the enterocytes
   cyclosporine [extracellular] <-> cyclosporine [cytosol]
   Evidence: PMID 1540489

514. efflux of cyclosporine by P-gp from the enterocytes into lumen, EC 3.6.3.44
   ATP [cytosol] + H2O [cytosol] + cyclosporine [cytosol] -> ADP [cytosol] + H+ [cytosol] + Pi [cytosol] + cyclosporine [extracellular]
   Genes: LOC110295101 [MGP_CAROLIEiJ_G0026959] or MGP_CAROLIEiJ_G0026960
   Evidence: PMID 20103563

515. CSAitr
   cyclosporine [cytosol] <-> cyclosporine [endoplasmic reticulum]

516. excretion of dehydro-gliclazide into bile
   ATP [cytosol] + H2O [cytosol] + dehydro-gliclazide [cytosol] -> ADP [cytosol] + H+ [cytosol] + Pi [cytosol] + dehydro-gliclazide [extracellular]
   Evidence: PMID 1794262

517. excretion of dehydro-gliclazide into hepatic vein
   dehydro-gliclazide [cytosol] <-> dehydro-gliclazide [extracellular]
   Evidence: PMID 8825191

518. dehydrogenation of gliclazide to dehydro-gliclazide in hepatocytes
   NADP+ + Gliclazide -> H+ + NADPH + dehydro-gliclazide  (cytosol)
   Evidence: PMID 8825191

519. formation of epoxy derivative of tacrolimus in hepatocytes
   3 H+ + O2 + 3 SAH + Tacrolimus -> 3 SAM + 31-O-Desmethyl,19-Hydroxy,37, 39-Epoxy-tacrolimus  (endoplasmic reticulum)
   Evidence: PMID 12190331, 7536652, 17965516, 16501005

520. excretion of gliclazide into bile
   ATP [cytosol] + H2O [cytosol] + Gliclazide [cytosol] -> ADP [cytosol] + H+ [cytosol] + Pi [cytosol] + Gliclazide [extracellular]
   Evidence: PMID 1794262

521. uptake of gliclazide into enterocytes
   Gliclazide [extracellular] <-> Gliclazide [cytosol]
   Evidence: PMID 18844675, 1794262

522. GLZitr
   Gliclazide [cytosol] <-> Gliclazide [endoplasmic reticulum]

523. oxidation of gliclazide to methyl-hydroxy-gliclazide in hepatocytes, EC 1.14.13.-, 1.14.14.1
   H+ + NADPH + O2 + Gliclazide -> H2O + NADP+ + Methyl-hydroxy-gliclazide  (endoplasmic reticulum)
   Genes: LOC110285234 [MGP_CAROLIEiJ_G0022931]
   Evidence: PMID 18204476, 1794262, 17517049, 8825191, 3984386

524. MHGLZitr
   Methyl-hydroxy-gliclazide [endoplasmic reticulum] <-> Methyl-hydroxy-gliclazide [cytosol]

525. excretion of Methyl-hydroxy-gliclazide into bile
   ATP [cytosol] + H2O [cytosol] + Methyl-hydroxy-gliclazide [cytosol] -> ADP [cytosol] + H+ [cytosol] + Pi [cytosol] + Methyl-hydroxy-gliclazide [extracellular]
   Evidence: PMID 1794262

526. excretion of Methyl-hydroxy-gliclazide into hepatic vein
   Methyl-hydroxy-gliclazide [cytosol] <-> Methyl-hydroxy-gliclazide [extracellular]
   Evidence: PMID 8825191

527. reconversion of open acid form to lactone form of lovastatin
   ATP + lovastatin-hydroxyacid form -> AMP + PPi + lovastatin lactone form  (cytosol)
   Evidence: PMID 11560866, 7905377, 11950779

528. conversion of pro-durg lovastatin to active hydroxyacid form in hepatocytes, EC 3.1.1.2
   H2O + lovastatin lactone form -> H+ + lovastatin-hydroxyacid form  (cytosol)
   Genes: Pon3 [MGP_CAROLIEiJ_G0028081]
   Evidence: PMID 9929499, 15772423, 1929403

529. efflux of lovastatin acid by P-gp from the enterocytes into lumen, EC 3.6.3.44
   ATP [cytosol] + H2O [cytosol] + lovastatin-hydroxyacid form [cytosol] -> ADP [cytosol] + H+ [cytosol] + Pi [cytosol] + lovastatin-hydroxyacid form [extracellular]
   Genes: LOC110295101 [MGP_CAROLIEiJ_G0026959] or MGP_CAROLIEiJ_G0026960
   Evidence: PMID 20103563

530. LVSTACIDitr
   lovastatin-hydroxyacid form [cytosol] <-> lovastatin-hydroxyacid form [endoplasmic reticulum]

531. hydroxylation of lovastatin-hydroxyacid form to 6-beta-hydroxy-lovastatin-acid form, EC 1.14.13.-, 1.14.14.1
   H+ + NADPH + O2 + lovastatin-hydroxyacid form -> H2O + NADP+ + 6'-beta-hydroxy-lovastatin-acid form  (endoplasmic reticulum)
   Genes: MGP_CAROLIEiJ_G0027897 or MGP_CAROLIEiJ_G0028018
   Evidence: PMID 15998357

532. hydroxylation of lovastatin-hydroxyacid form to 6-beta-hydroxy-lovastatin-acid form, EC 1.14.13.-, 1.14.14.1
   H+ + NADPH + O2 + lovastatin-hydroxyacid form -> 2 H2O + NADP+ + 6'-exomethylene-lovastatin-acid form  (endoplasmic reticulum)
   Genes: MGP_CAROLIEiJ_G0027897 or MGP_CAROLIEiJ_G0028018
   Evidence: PMID 15998357

533. efflux of lovastatin lactone by P-gp from the enterocytes into lumen, EC 3.6.3.44
   ATP [cytosol] + H2O [cytosol] + lovastatin lactone form [cytosol] -> ADP [cytosol] + H+ [cytosol] + Pi [cytosol] + lovastatin lactone form [extracellular]
   Genes: LOC110295101 [MGP_CAROLIEiJ_G0026959] or MGP_CAROLIEiJ_G0026960
   Evidence: PMID 20103563

534. uptake of lovastatin by enterocytes
   lovastatin lactone form [extracellular] <-> lovastatin lactone form [cytosol]
   Evidence: PMID 16714062

535. LVSTitr
   lovastatin lactone form [cytosol] <-> lovastatin lactone form [endoplasmic reticulum]

536. oxidation of lovastatin to 3-hydroxy-lovastatin in hepatocytes, EC 1.14.13.-, 1.14.14.1
   H+ + NADPH + O2 + lovastatin lactone form -> H2O + NADP+ + 3''-hydroxy-lovastatin lactone form  (endoplasmic reticulum)
   Genes: MGP_CAROLIEiJ_G0027897 or MGP_CAROLIEiJ_G0028018
   Evidence: PMID 1929403, 15998357, 11029845

537. 3HLVSTitr
   3''-hydroxy-lovastatin lactone form [endoplasmic reticulum] <-> 3''-hydroxy-lovastatin lactone form [cytosol]

538. oxidation of lovastatin to 6-beta-hydroxy-lovastatin in hepatocytes, EC 1.14.13.-, 1.14.14.1
   H+ + NADPH + O2 + lovastatin lactone form -> H2O + NADP+ + 6'-beta-hydroxy-lovastatin lactone form  (endoplasmic reticulum)
   Genes: MGP_CAROLIEiJ_G0027897 or MGP_CAROLIEiJ_G0028018
   Evidence: PMID 1929403, 15998357, 11029845

539. oxidation of lovastatin to 6-exomethylene-lovastatin in hepatocytes, EC 1.14.13.-, 1.14.14.1
   H+ + NADPH + O2 + lovastatin lactone form -> 2 H2O + NADP+ + 6'-exomethylene-lovastatin lactone form  (endoplasmic reticulum)
   Genes: MGP_CAROLIEiJ_G0027897 or MGP_CAROLIEiJ_G0028018
   Evidence: PMID 1929403, 15998357, 11029845

540. efflux of midazolam-glucuronide into hepatic vein
   Midazolam-glucuronide [cytosol] <-> Midazolam-glucuronide [extracellular]
   Evidence: PMID 18256203, 7199324

541. uptake of midazolam by enterocytes
   Midazolam [extracellular] <-> Midazolam [cytosol]
   Evidence: PMID 17498391

542. efflux of midazolam by P-gp from the enterocytes into lumen, EC 3.6.3.44
   ATP [cytosol] + H2O [cytosol] + Midazolam [cytosol] -> ADP [cytosol] + H+ [cytosol] + Pi [cytosol] + Midazolam [extracellular]
   Genes: LOC110295101 [MGP_CAROLIEiJ_G0026959] or MGP_CAROLIEiJ_G0026960
   Evidence: PMID 12751631

543. MDZitr
   Midazolam [cytosol] <-> Midazolam [endoplasmic reticulum]

544. MDZGLChr
   UDP-glucuronate + Midazolam -> UDP + Midazolam-glucuronide  (endoplasmic reticulum)

545. MDZGLCitr
   Midazolam-glucuronide [endoplasmic reticulum] <-> Midazolam-glucuronide [cytosol]

546. efflux of simvastatin dihydroxy acid form into bile
   ATP [cytosol] + H2O [cytosol] + simvastatin dihydroxy acid form [cytosol] -> ADP [cytosol] + H+ [cytosol] + Pi [cytosol] + simvastatin dihydroxy acid form [extracellular]
   Genes: LOC110295101 [MGP_CAROLIEiJ_G0026959] or MGP_CAROLIEiJ_G0026960
   Evidence: PMID 19482594, 16321621, 15497697

547. efflux of simvastatin dihydroxy acid form into hepatic vein
   simvastatin dihydroxy acid form [cytosol] <-> simvastatin dihydroxy acid form [extracellular]
   Evidence: PMID 1971563

548. beta-glucuronidation of simvastatin-acyl-glucuronide to simvastatin dihydroxy acid form, EC 3.2.1.31
   H2O + simvastatin-acyl-glucuronide -> glucuronate + H+ + simvastatin dihydroxy acid form  (endoplasmic reticulum)
   Genes: Gusb [MGP_CAROLIEiJ_G0027793]
   Evidence: PMID 11950779

549. glucuronidation of the open acid form of simvastatin, EC 2.4.1.17
   UDP-glucuronate + simvastatin dihydroxy acid form -> UDP + simvastatin-acyl-glucuronide  (endoplasmic reticulum)
   Genes: MGP_CAROLIEiJ_G0014393 or MGP_CAROLIEiJ_G0014394 or MGP_CAROLIEiJ_G0014396
   Evidence: PMID 11950779

550. spontaneous conversion of glucuronide to lactone form of simvastatin
   simvastatin-acyl-glucuronide -> glucuronate + simvastatin lactone form  (endoplasmic reticulum)
   Evidence: PMID 11950779

551. SMVitr
   simvastatin lactone form [cytosol] <-> simvastatin lactone form [endoplasmic reticulum]

552. SMVACIDitr
   simvastatin dihydroxy acid form [cytosol] <-> simvastatin dihydroxy acid form [endoplasmic reticulum]

553. efflux of simvastatin by P-gp from the enterocytes into lumen, EC 3.6.3.44
   ATP [cytosol] + H2O [cytosol] + simvastatin lactone form [cytosol] -> ADP [cytosol] + H+ [cytosol] + Pi [cytosol] + simvastatin lactone form [extracellular]
   Genes: LOC110295101 [MGP_CAROLIEiJ_G0026959] or MGP_CAROLIEiJ_G0026960
   Evidence: PMID 15616150

554. uptake of simvastatin by enterocytes
   simvastatin lactone form [extracellular] <-> simvastatin lactone form [cytosol]
   Evidence: PMID 16714062

555. conversion of simvastatin pro-drug to active form, EC 3.1.1.2
   H2O + simvastatin lactone form -> H+ + simvastatin dihydroxy acid form  (cytosol)
   Genes: Pon3 [MGP_CAROLIEiJ_G0028081]
   Evidence: PMID 1976071, 9321523, 1971563, 11950779

556. conversion of open acid form to lactone form of simvastatin
   ATP + simvastatin dihydroxy acid form -> AMP + PPi + simvastatin lactone form  (cytosol)
   Evidence: PMID 11950779

557. uptake of tacrolimus by enterocytes
   Tacrolimus [extracellular] <-> Tacrolimus [cytosol]
   Evidence: PMID 12676880

558. efflux of tacrolimus into intestinal lumen by P-gp
   ATP [cytosol] + H2O [cytosol] + Tacrolimus [cytosol] -> ADP [cytosol] + H+ [cytosol] + Pi [cytosol] + Tacrolimus [extracellular]
   Genes: LOC110295101 [MGP_CAROLIEiJ_G0026959] or MGP_CAROLIEiJ_G0026960
   Evidence: PMID 12190331, 12676880

559. TACRitr
   Tacrolimus [cytosol] <-> Tacrolimus [endoplasmic reticulum]